Organism: Actinoplanes xinjiangensis. Proteins placed by automatic annotation (unreviewed entries).

Sub-pathway: CoA from (R)-pantothenate
Step 1 of 5: pantothenate kinase (EC 2.7.1.33). Genes: coaX (BC793_109205, A0A316FFZ8)
  (R)-pantothenate + ATP = (R)-4'-phosphopantothenate + ADP + H(+) [RHEA:16373]
Step 3 of 5: phosphopantothenoylcysteine decarboxylase (EC 4.1.1.36); phosphopantothenate--cysteine ligase (CTP) (EC 6.3.2.5). Genes: coaBC (BC793_102102, A0A316FSH5)
  N-[(R)-4-phosphopantothenoyl]-L-cysteine + H(+) = (R)-4'-phosphopantetheine + CO2 [RHEA:16793]
  (R)-4'-phosphopantothenate + L-cysteine + CTP = N-[(R)-4-phosphopantothenoyl]-L-cysteine + CMP + diphosphate + H(+) [RHEA:19397]
Step 4 of 5: pantetheine-phosphate adenylyltransferase (EC 2.7.7.3). Genes: coaD (BC793_103252, A0A316FRQ3)
  (R)-4'-phosphopantetheine + ATP + H(+) = 3'-dephospho-CoA + diphosphate [RHEA:19801]
Step 5 of 5: dephospho-CoA kinase (EC 2.7.1.24). Genes: coaE (BC793_104509, A0A316FNZ8)
  3'-dephospho-CoA + ATP = ADP + CoA + H(+) [RHEA:18245]

Pathway: coenzyme A biosynthesis (cofactor biosynthesis) in Actinoplanes xinjiangensis.
